EMBL GEMs Sedimenticola selenatireducens DSM 17993: Reactions with no subsystem
Organism: Sedimenticola selenatireducens DSM 17993
18 reactions and 12 genes.

- Acetaldehyde + H2O + Ferredoxin (oxidized form 4:2) -> Acetate + 3 H+ + Ferredoxin (reduced form 4:2) in the cytosol. Acetaldehyde:ferredoxin oxidoreductase, encoded by WP_029132935.1.
- CoA + Pyruvate + Ferredoxin (oxidized form 4:2) <-> Acetyl-CoA + CO2 + H+ + Ferredoxin (reduced form 4:2) in the cytosol. Pyruvate synthase, encoded by WP_029132382.1.
- Acetoacetyl-CoA + Acetyl-CoA + H2O -> CoA + H+ + Hydroxymethylglutaryl CoA in the cytosol. Hydroxymethylglutaryl CoA synthase (ir) (EC 2.3.3.10), no gene assigned.
- 2 S-Adenosyl-L-methionine + Coproporphyrinogen III + 2 NADPH + 2 Ferredoxin (oxidized form 4:2) -> 2 CO2 + 2 5'-Deoxyadenosine + 2 H+ + 2 L-Methionine + 2 NADP+ + Protoporphyrinogen IX + 2 Ferredoxin (reduced form 4:2) in the cytosol. Oxygen Independent coproporphyrinogen-III oxidase, encoded by WP_029131888.1.
- 0.000215957 10-Formyltetrahydrofolate + 0.497466 L-Alanine + 0.000215957 S-Adenosyl-L-methionine + 0.286451 L-Arginine + 0.233442 L-Asparagine + 0.233442 L-Aspartate + 52.4155 ATP + 0.00504062 Calcium + 0.00504062 Chloride + 0.000557809 CoA + 9.68419e-05 Co2+ + 0.129292 CTP + 0.000686609 Cu2+ + 0.0886878 L-Cysteine + 0.0253397 DATP + 0.0261638 DCTP + 0.0261638 DGTP + 0.0253397 DTTP + 0.000215957 FAD + 0.00650293 Fe2+ + 0.00756142 Fe3+ + 0.254849 L-Glutamine + 0.254849 L-Glutamate + 0.59329 Glycine + 0.208303 GTP + 47.0666 H2O + 0.0917461 L-Histidine + 0.281354 L-Isoleucine + 0.189029 Potassium + 0.436303 L-Leucine + 0.332324 L-Lysine + 0.148832 L-Methionine + 0.00840103 Magnesium + 0.000215957 5,10-Methylenetetrahydrofolate + 0.000669178 Mn2+ + 9.68419e-05 Menaquinol 8 + 0.00177318 NAD+ + 0.000432883 NADP+ + 0.179414 L-Phenylalanine + 0.214074 L-Proline + 0.000215957 Pyridoxal 5'-phosphate + 0.000215957 Riboflavin + 0.208977 L-Serine + 0.004201 Sulfate + 0.000215957 5,6,7,8-Tetrahydrofolate + 0.000215957 Thiamine diphosphate + 0.245675 L-Threonine + 0.0550478 L-Tryptophan + 0.133541 L-Tyrosine + 0.0968419 Undecaprenyl-diphospho-N-acetylmuramoyl-(N-acetylglucosamine)-L-ala-D-glu-meso-2,6-diaminopimeloyl-D-ala-D-ala + 0.139553 UTP + 0.409798 L-Valine + 0.000330231 Zinc -> 52.2462 ADP + 52.2462 H+ + 52.242 Phosphate + 0.749462 Diphosphate in the cytosol. Biomass reaction, no gene assigned.
- O-Acetyl-L-serine + Thiosulfate -> Acetate + S-Sulfo-L-cysteine in the cytosol. CYSS2 (EC 2.5.1.47), encoded by WP_029132535.1.
- L-Homocysteine + L-Serine -> H2O + L Cystathionine in the cytosol. Cystathionine b synthase, no gene assigned.
- H2O + L Cystathionine -> 2-Oxobutanoate + L-Cysteine + Ammonium in the cytosol. Cystathionine g lyase, encoded by WP_029134797.1.
- (S)-3-Hydroxydodecanoyl-CoA <-> H2O + Trans Dodec 2 enoyl CoA in the cytosol. 3 hydroxyacyl CoA dehydratase  3 hydroxydodecanoyl CoA, encoded by WP_029132327.1.
- Glutaredoxin (oxidized) + 2 Reduced glutathione -> Glutaredoxin (reduced) + Oxidized glutathione in the cytosol. Glutaredoxin reductase (EC 1.8.4.2), encoded by WP_029131920.1 or WP_029132076.1.
- Acetoacetyl-CoA + H+ + NADH <-> NAD+ + S 3 Hydroxybutyryl CoA in the cytosol. 3 hydroxyacyl CoA dehydrogenase  acetoacetyl CoA, encoded by WP_029133066.1 or WP_029133989.1.
- S 3 Hydroxybutyryl CoA <-> Crotonoyl-CoA + H2O in the cytosol. 3 hydroxyacyl CoA dehydratase  3 hydroxybutanoyl CoA, encoded by WP_029132327.1.
- 3-Oxohexanoyl-CoA + CoA -> Acetyl-CoA + Butanoyl-CoA in the cytosol. 3-ketoacyl-CoA thiolase (EC 2.3.1.9), encoded by WP_029133065.1 or WP_029133985.1.
- 3-Oxooctanoyl-CoA + CoA -> Acetyl-CoA + Hexanoyl-CoA (n-C6:0CoA) in the cytosol. 3-ketoacyl-CoA thiolase (EC 2.3.1.9), encoded by WP_029133065.1.
- 3-Oxodecanoyl-CoA + CoA -> Acetyl-CoA + Octanoyl-CoA (n-C8:0CoA) in the cytosol. 3-ketoacyl-CoA thiolase (EC 2.3.1.9), encoded by WP_029133065.1.
- 3-Oxododecanoyl-CoA + CoA -> Acetyl-CoA + Decanoyl-CoA (n-C10:0CoA) in the cytosol. 3-ketoacyl-CoA thiolase (EC 2.3.1.9), encoded by WP_029133065.1.
- 3-Oxotetradecanoyl-CoA + CoA -> Acetyl-CoA + Dodecanoyl-CoA (n-C12:0CoA) in the cytosol. 3-ketoacyl-CoA thiolase (EC 2.3.1.9), encoded by WP_029133065.1.
- 3-Oxohexadecanoyl-CoA + CoA -> Acetyl-CoA + Tetradecanoyl-CoA (n-C14:0CoA) in the cytosol. 3-ketoacyl-CoA thiolase (EC 2.3.1.9), encoded by WP_029133065.1.

Genes: WP_029132935.1, WP_029131888.1, WP_029132535.1, WP_029134797.1, WP_029132327.1, WP_029131920.1, WP_029132076.1, WP_029133066.1, WP_029133989.1, WP_029133065.1, WP_029133985.1, WP_029132382.1